MapMan bin: Protein homeostasis > ubiquitin-proteasome system > ubiquitin-fold protein deconjugation > RUB deconjugation > COP9 signalosome complex > component CSN3
Species: Vaccinium macrocarpon
Database: MapMan bin assignment (PLAZA 5.0)
Identifier: 19.2.3.3.1.3
Parent bin: Protein homeostasis > ubiquitin-proteasome system > ubiquitin-fold protein deconjugation > RUB deconjugation > COP9 signalosome complex

Genes assigned to this bin (1):
- vmacro05936
